# BGIOSGA012535 targets

Organism: Oryza sativa Indica Group
Source: PlantRegMap
Method: promoter scan with the factor's binding motif, no further support

Genes with the motif in their promoter (575):
BGIOSGA020941, BGIOSGA000229, BGIOSGA011951, BGIOSGA040176, BGIOSGA007995, BGIOSGA023944, BGIOSGA027199, BGIOSGA015707, BGIOSGA004322, BGIOSGA007099, BGIOSGA032479, BGIOSGA033143, BGIOSGA036792, BGIOSGA023235, BGIOSGA020261, BGIOSGA000916, BGIOSGA032793, BGIOSGA001354, BGIOSGA034197, BGIOSGA031092, BGIOSGA033950, BGIOSGA011772, BGIOSGA025973, BGIOSGA020466, BGIOSGA011313,
BGIOSGA024939, BGIOSGA000880, BGIOSGA008068, BGIOSGA037320, BGIOSGA018073, BGIOSGA010027, BGIOSGA020278, BGIOSGA037633, BGIOSGA005455, BGIOSGA009823, BGIOSGA005407, BGIOSGA011021, BGIOSGA033954, BGIOSGA021667, BGIOSGA021722, BGIOSGA002551, BGIOSGA032550, BGIOSGA007631, BGIOSGA012876, BGIOSGA028131, BGIOSGA031706, BGIOSGA007596, BGIOSGA030165, BGIOSGA000565, BGIOSGA008916,
BGIOSGA015868, BGIOSGA019727, BGIOSGA035794, BGIOSGA020671, BGIOSGA017185, BGIOSGA001100, BGIOSGA011090, BGIOSGA001143, BGIOSGA031072, BGIOSGA028831, BGIOSGA004369, BGIOSGA031538, BGIOSGA036813, BGIOSGA011387, BGIOSGA005219, BGIOSGA001628, BGIOSGA023749, BGIOSGA040615, BGIOSGA036438, BGIOSGA018260, BGIOSGA011569, BGIOSGA017832, BGIOSGA029560, BGIOSGA021102, BGIOSGA023860,
BGIOSGA022327, BGIOSGA025770, BGIOSGA019070, BGIOSGA001998, BGIOSGA008944, BGIOSGA025331, BGIOSGA034874, BGIOSGA010096, BGIOSGA017755, BGIOSGA026924, BGIOSGA018114, BGIOSGA022666, BGIOSGA014129, BGIOSGA034873, BGIOSGA022731, BGIOSGA012083, BGIOSGA033555, BGIOSGA037517, BGIOSGA026900, BGIOSGA031022, BGIOSGA015801, BGIOSGA013336, BGIOSGA017048, BGIOSGA022260, BGIOSGA034318,
BGIOSGA029338, BGIOSGA030667, BGIOSGA015854, BGIOSGA027556, BGIOSGA032169, BGIOSGA007347, BGIOSGA028211, BGIOSGA006165, BGIOSGA012196, BGIOSGA009340, BGIOSGA001364, BGIOSGA009115, BGIOSGA030891, BGIOSGA035060, BGIOSGA008402, BGIOSGA040331, BGIOSGA040500, BGIOSGA033636, BGIOSGA034350, BGIOSGA025339, BGIOSGA014867, BGIOSGA029435, BGIOSGA011853, BGIOSGA009375, BGIOSGA032938,
BGIOSGA031842, BGIOSGA015472, BGIOSGA004895, BGIOSGA005307, BGIOSGA010955, BGIOSGA035925, BGIOSGA025505, BGIOSGA022594, BGIOSGA007533, BGIOSGA036196, BGIOSGA010874, BGIOSGA017330, BGIOSGA014241, BGIOSGA030277, BGIOSGA015265, BGIOSGA028712, BGIOSGA015147, BGIOSGA017495, BGIOSGA013347, BGIOSGA028419, BGIOSGA025218, BGIOSGA002144, BGIOSGA018933, BGIOSGA020055, BGIOSGA017323,
BGIOSGA004361, BGIOSGA007732, BGIOSGA007937, BGIOSGA038035, BGIOSGA021424, BGIOSGA013669, BGIOSGA034747, BGIOSGA030593, BGIOSGA020399, BGIOSGA002813, BGIOSGA017858, BGIOSGA013146, BGIOSGA002479, BGIOSGA007232, BGIOSGA019228, BGIOSGA013830, BGIOSGA026539, BGIOSGA010338, BGIOSGA017499, BGIOSGA040502, BGIOSGA023002, BGIOSGA011702, BGIOSGA024700, BGIOSGA011889, BGIOSGA015481,
BGIOSGA012817, BGIOSGA004541, BGIOSGA021294, BGIOSGA017035, BGIOSGA039198, BGIOSGA024860, BGIOSGA034176, BGIOSGA011241, BGIOSGA016403, BGIOSGA012391, BGIOSGA023625, BGIOSGA007479, BGIOSGA038832, BGIOSGA032489, BGIOSGA012855, BGIOSGA002369, BGIOSGA000213, BGIOSGA030724, BGIOSGA003902, BGIOSGA028694, BGIOSGA022959, BGIOSGA019172, BGIOSGA040608, BGIOSGA007710, BGIOSGA027527,
BGIOSGA031830, BGIOSGA031565, BGIOSGA031436, BGIOSGA009557, BGIOSGA019932, BGIOSGA037732, BGIOSGA012531, BGIOSGA040043, BGIOSGA020613, BGIOSGA016736, BGIOSGA034514, BGIOSGA026241, BGIOSGA033832, BGIOSGA036349, BGIOSGA037550, BGIOSGA015906, BGIOSGA021846, BGIOSGA021886, BGIOSGA028119, BGIOSGA006620, BGIOSGA000316, BGIOSGA033700, BGIOSGA013570, BGIOSGA018897, BGIOSGA031013,
BGIOSGA031133, BGIOSGA023388, BGIOSGA035304, BGIOSGA001161, BGIOSGA012852, BGIOSGA030791, BGIOSGA029421, BGIOSGA038369, BGIOSGA010242, BGIOSGA006123, BGIOSGA036710, BGIOSGA030648, BGIOSGA019920, BGIOSGA022191, BGIOSGA010469, BGIOSGA009256, BGIOSGA025932, BGIOSGA020487, BGIOSGA014199, BGIOSGA010237, BGIOSGA035714, BGIOSGA036718, BGIOSGA022539, BGIOSGA002612, BGIOSGA004511,
BGIOSGA023821, BGIOSGA016766, BGIOSGA025044, BGIOSGA004933, BGIOSGA029626, BGIOSGA014661, BGIOSGA018895, BGIOSGA040180, BGIOSGA029775, BGIOSGA034414, BGIOSGA032566, BGIOSGA014198, BGIOSGA029952, BGIOSGA002676, BGIOSGA034277, BGIOSGA013736, BGIOSGA002020, BGIOSGA015043, BGIOSGA037114, BGIOSGA037872, BGIOSGA031405, BGIOSGA006980, BGIOSGA031034, BGIOSGA030731, BGIOSGA019755,
BGIOSGA024803, BGIOSGA022614, BGIOSGA035907, BGIOSGA032913, BGIOSGA023494, BGIOSGA028209, BGIOSGA017530, BGIOSGA017900, BGIOSGA004277, BGIOSGA002123, BGIOSGA037814, BGIOSGA004670, BGIOSGA015047, BGIOSGA005796, BGIOSGA027673, BGIOSGA000966, BGIOSGA029646, BGIOSGA015115, BGIOSGA007034, BGIOSGA030819, BGIOSGA011364, BGIOSGA016793, BGIOSGA000267, BGIOSGA008678, BGIOSGA007023,
BGIOSGA040606, BGIOSGA024292, BGIOSGA002244, BGIOSGA033553, BGIOSGA008834, BGIOSGA025908, BGIOSGA037058, BGIOSGA027477, BGIOSGA020034, BGIOSGA013857, BGIOSGA024593, BGIOSGA002186, BGIOSGA023601, BGIOSGA002121, BGIOSGA029513, BGIOSGA034106, BGIOSGA014545, BGIOSGA024376, BGIOSGA035525, BGIOSGA037506, BGIOSGA011325, BGIOSGA033381, BGIOSGA027977, BGIOSGA006981, BGIOSGA032042,
BGIOSGA018312, BGIOSGA026365, BGIOSGA003148, BGIOSGA026010, BGIOSGA003826, BGIOSGA001034, BGIOSGA005491, BGIOSGA018275, BGIOSGA031154, BGIOSGA009325, BGIOSGA016600, BGIOSGA037613, BGIOSGA013640, BGIOSGA026091, BGIOSGA018517, BGIOSGA002355, BGIOSGA034295, BGIOSGA032690, BGIOSGA034119, BGIOSGA017913, BGIOSGA035660, BGIOSGA007102, BGIOSGA001002, BGIOSGA000457, BGIOSGA001165,
BGIOSGA034887, BGIOSGA034305, BGIOSGA036356, BGIOSGA005694, BGIOSGA026626, BGIOSGA034875, BGIOSGA035524, BGIOSGA019731, BGIOSGA032308, BGIOSGA034319, BGIOSGA014898, BGIOSGA016893, BGIOSGA009588, BGIOSGA032807, BGIOSGA039967, BGIOSGA031839, BGIOSGA037784, BGIOSGA018235, BGIOSGA027008, BGIOSGA028245, BGIOSGA037834, BGIOSGA029550, BGIOSGA011103, BGIOSGA003205, BGIOSGA017712,
BGIOSGA024775, BGIOSGA015100, BGIOSGA035369, BGIOSGA034819, BGIOSGA028163, BGIOSGA028605, BGIOSGA028034, BGIOSGA036941, BGIOSGA020892, BGIOSGA006077, BGIOSGA026353, BGIOSGA028922, BGIOSGA037351, BGIOSGA026262, BGIOSGA017359, BGIOSGA025498, BGIOSGA007469, BGIOSGA028824, BGIOSGA006365, BGIOSGA030422, BGIOSGA034848, BGIOSGA017666, BGIOSGA025351, BGIOSGA007196, BGIOSGA021704,
BGIOSGA009674, BGIOSGA031575, BGIOSGA003639, BGIOSGA040159, BGIOSGA011923, BGIOSGA033959, BGIOSGA017710, BGIOSGA036120, BGIOSGA024036, BGIOSGA031069, BGIOSGA000698, BGIOSGA009159, BGIOSGA016797, BGIOSGA015105, BGIOSGA000690, BGIOSGA006876, BGIOSGA007557, BGIOSGA035799, BGIOSGA036253, BGIOSGA020074, BGIOSGA002589, BGIOSGA035661, BGIOSGA016792, BGIOSGA009865, BGIOSGA011607,
BGIOSGA039138, BGIOSGA016231, BGIOSGA003189, BGIOSGA012384, BGIOSGA009523, BGIOSGA004529, BGIOSGA028574, BGIOSGA026771, BGIOSGA024642, BGIOSGA004362, BGIOSGA014529, BGIOSGA017192, BGIOSGA035708, BGIOSGA020199, BGIOSGA017167, BGIOSGA006912, BGIOSGA003099, BGIOSGA000789, BGIOSGA014755, BGIOSGA013287, BGIOSGA033495, BGIOSGA031187, BGIOSGA036248, BGIOSGA015859, BGIOSGA025329,
BGIOSGA020148, BGIOSGA010472, BGIOSGA040453, BGIOSGA004570, BGIOSGA028238, BGIOSGA032893, BGIOSGA038169, BGIOSGA031457, BGIOSGA033208, BGIOSGA027417, BGIOSGA016443, BGIOSGA033844, BGIOSGA032296, BGIOSGA000681, BGIOSGA011518, BGIOSGA019515, BGIOSGA001790, BGIOSGA013118, BGIOSGA001288, BGIOSGA025268, BGIOSGA016269, BGIOSGA006791, BGIOSGA032562, BGIOSGA029584, BGIOSGA000629,
BGIOSGA024208, BGIOSGA005862, BGIOSGA034139, BGIOSGA023798, BGIOSGA014127, BGIOSGA006422, BGIOSGA016406, BGIOSGA035994, BGIOSGA005932, BGIOSGA022414, BGIOSGA036157, BGIOSGA025723, BGIOSGA029798, BGIOSGA017426, BGIOSGA013115, BGIOSGA010604, BGIOSGA015533, BGIOSGA018375, BGIOSGA004044, BGIOSGA028159, BGIOSGA015989, BGIOSGA001863, BGIOSGA036317, BGIOSGA018501, BGIOSGA026196,
BGIOSGA005385, BGIOSGA006126, BGIOSGA013902, BGIOSGA010470, BGIOSGA025984, BGIOSGA028881, BGIOSGA039356, BGIOSGA007784, BGIOSGA014230, BGIOSGA008948, BGIOSGA033501, BGIOSGA016295, BGIOSGA012023, BGIOSGA019633, BGIOSGA034180, BGIOSGA035827, BGIOSGA018044, BGIOSGA014065, BGIOSGA033569, BGIOSGA026106, BGIOSGA031106, BGIOSGA014130, BGIOSGA006606, BGIOSGA023258, BGIOSGA035241,
BGIOSGA000205, BGIOSGA023151, BGIOSGA036712, BGIOSGA038645, BGIOSGA007551, BGIOSGA013318, BGIOSGA012877, BGIOSGA032590, BGIOSGA036947, BGIOSGA002310, BGIOSGA007739, BGIOSGA016939, BGIOSGA030661, BGIOSGA017478, BGIOSGA014562, BGIOSGA004798, BGIOSGA026767, BGIOSGA008627, BGIOSGA028170, BGIOSGA014213, BGIOSGA008884, BGIOSGA024240, BGIOSGA026632, BGIOSGA033688, BGIOSGA031625,
BGIOSGA036252, BGIOSGA029197, BGIOSGA028821, BGIOSGA033277, BGIOSGA002127, BGIOSGA034565, BGIOSGA013966, BGIOSGA037031, BGIOSGA034290, BGIOSGA031688, BGIOSGA011776, BGIOSGA028662, BGIOSGA027430, BGIOSGA031338, BGIOSGA021669, BGIOSGA012911, BGIOSGA033089, BGIOSGA029693, BGIOSGA023516, BGIOSGA007773, BGIOSGA014710, BGIOSGA015551, BGIOSGA014692, BGIOSGA014427, BGIOSGA000011
